# OB04G27680 targets (part 3 of 3)

Organism: Oryza brachyantha
Source: PlantRegMap
Method: promoter scan with the factor's binding motif, no further support

Genes with the motif in their promoter, continued:
OB12G16050, OB0086G10030, OB12G17680, OB06G25870, OB02G11380, OB05G27030, OB02G45530, OB10G17150, OB10G24380, OB12G25140, OB06G19150, OB07G26270, OB08G18170, OB03G30140, OB06G20440, OB05G17890, OB04G26870, OB02G42450, OB09G24660, OB04G17040, OB10G18490, OB05G35380, OB10G10600, OB07G22130, OB05G15560,
OB02G26650, OB04G30100, OB05G17240, OB02G18420, OB07G12990, OB03G23880, OB05G10560, OB03G48250, OB01G10460, OB12G25070, OB12G15790, OB06G26300, OB05G16570, OB05G11900, EPlOBRG00000001303, OB02G23280, OB02G18910, OB10G16040, OB10G20640, OB01G16110, OB01G51870, OB11G23600, OB05G24490, OB03G26600, OB05G13490,
OB02G41290, OB02G15380, OB03G29190, OB03G29160, OB06G35260, OB08G18440, OB06G29660, OB08G25990, OB05G35730, OB03G28840, OB01G24090, OB01G35070, OB08G17560, OB06G13540, OB03G36220, OB01G16250, OB12G23590, OB10G10730, OB03G12940, OB08G19270, OB06G22040, OB01G53310, OB06G25150, OB03G14410, OB12G23000,
OB02G35050, OB01G27790, OB09G12130, OB03G38810, OB06G11050, OB02G37110, OB08G25140, OB10G24370, OB04G12460, OB01G42860, OB0047G10030, OB02G25640, OB09G26840, OB06G24640, OB06G20080, OB10G20030, OB01G49400, OB02G12840, OB01G37310, OB01G53320, OB06G24250, OB08G26990, OB04G13010, OB03G10650, OB09G13850,
OB01G49940, OB12G18010, OB07G32770, OB0208G10040, OB11G25510, OB05G23000, OB04G34870, OB01G23410, OB08G30200, OB03G36990, OB01G36440, OB01G35780, OB01G16620, OB01G19470, OB12G24640, OB01G53750, OB02G20260, OB04G24190, OB03G43330, OB11G18080, OB01G48720, OB01G38400, OB07G26700, OB05G32440, OB02G21960,
OB02G28120, OB01G22030, OB08G30610, OB07G10560, OB06G35660, OB10G19720, OB12G18660, OB12G21990, OB06G27910, OB03G28140, OB05G13100, OB01G26920, OB03G24110, OB07G14310, OB02G27780, OB02G36240, OB02G33430, OB06G19140, OB06G14350, OB08G30320, OB07G32450, OB01G23060, OB01G17090, EPlOBRG00000001288, OB0093G10010,
OB0044G10240, OB03G36190, OB11G13380, OB02G10310, OB10G12400, OB05G22900, OB03G21520, OB0044G10010, OB07G19240, OB03G42270, OB04G27910, OB05G26890, OB06G28020, OB11G25850, OB10G24270, OB08G30080, OB03G13620, OB0087G10050, OB12G25750, OB08G29090, OB10G18950, OB09G14880, OB11G12400, OB06G33660, OB02G22740,
OB01G31020, OB04G22470, OB09G15250, OB01G17660, OB10G20330, OB08G14530, OB01G20490, OB01G30560, OB03G28440, OB01G14740, OB02G22270, OB04G32330, OB12G26100, OB02G19830, OB02G35580, OB06G15500, OB06G34340, OB03G27830, OB05G27790, OB06G34540, OB01G22760, OB05G34390, OB02G37660, OB12G21460, OB04G29710,
OB03G21380, OB08G12260, OB08G25710, OB12G15310, OB02G32370, OB05G34160, OB08G15870, OB08G26080, OB04G21480, OB10G14420, OB03G31500, OB03G29680, OB03G23650, OB11G23700, OB01G23890, OB01G29290, OB08G14800, OB04G19060, OB03G40510, OB12G15940, OB08G25760, OB02G43230, OB04G37010, OB03G18750, OB11G13510,
OB09G23070, OB06G32140, OB05G30260, OB06G28410, OB03G34320, OB09G21200, OB10G22170, EPlOBRG00000001011, OB05G22500, OB05G22140, OB03G20180, OB10G12140, OB02G22000, OB03G17620, OB04G11190, OB05G34840, OB06G16210, OB04G10050, OB11G19970, OB05G11250, OB01G45550, OB03G38430, OB01G20260, OB05G19940, OB0087G10040,
OB06G28610, OB01G54480, OB02G26910, OB12G20590, OB05G34380, OB09G27270, OB01G35840, OB03G45380, OB05G16360, EPlOBRG00000001978, OB02G44960, OB04G31770, OB01G34590, OB02G19360, OB03G48790, OB07G13210, OB06G22120, OB02G17480, OB08G10680, OB12G23050, OB01G36300, OB06G10960, OB08G26790, OB04G16530, OB09G24250,
OB12G19730, OB07G18850, OB04G16940, OB01G48250, OB08G10060, OB06G16670, OB05G25250, OB12G15090, OB0093G10070, OB10G14850, OB04G17420, OB01G48350, OB04G33470, OB01G30440, OB01G53420, OB09G17090, OB09G20790, OB02G32320, OB04G15480, OB09G14960, OB09G20510, OB03G15380, OB10G20270, OB01G28810, OB07G16210,
OB04G29640, OB08G19450, OB08G19260, EPlOBRG00000001023, OB01G17870, OB05G23390, OB04G24050, OB06G14320, OB11G27050, OB01G38060, OB01G48880, OB08G15510, OB03G42030, OB0168G10050, OB01G29790, OB08G11630, OB05G28180, OB07G18670, OB02G20010, OB01G29500, OB12G20670, OB05G18670, OB12G21630, OB01G21660, OB10G10300,
OB12G20400, OB02G27700, OB01G15570, OB03G44000, OB04G37790, OB01G17600, OB06G13100, OB08G14740, OB08G17150, OB05G30160, OB11G19400, OB06G17970, OB03G10640, OB11G12870, OB01G48340, OB06G18150, OB08G15100, OB08G27050, OB03G39880, OB02G23170, OB01G25750, OB12G18160, OB05G32460, OB01G52060, OB08G29170,
OB01G14660, OB03G12560, OB04G28030, OB03G20670, OB01G17330, OB01G54350, OB09G14830, OB04G26530, OB07G29530, OB01G42350, OB12G11870, OB12G22240, OB02G14300, OB07G20510, OB01G52270, OB04G36480, OB02G20160, OB07G15220, OB03G47570, OB07G29930, OB03G28190, OB08G30910, OB05G31410, OB01G50410, OB11G22450,
OB11G15420, OB08G25160, OB03G42090, OB03G28510, OB11G10240, OB03G36770, OB03G48810, OB03G14590, OB03G13890, OB09G20210, OB12G23040, OB01G28060, OB01G42110, OB0215G10010, OB03G41750, OB05G24670, OB10G26400, OB06G33710, OB04G36490, OB08G10270, OB02G21780, OB08G21580, OB01G33720, OB02G45570, OB04G36930,
OB05G17790, OB08G23520, OB04G28990, OB12G25920, OB01G12710, OB03G45660, OB12G20800, OB07G33030, OB01G15150, OB07G12250, OB09G25010, OB12G14440, OB11G24450, OB07G28340, OB02G34230, OB06G15550, OB02G43790, OB07G10810, OB11G17330, OB11G23610, OB03G44140, OB03G30350, OB04G32820, OB03G45750, OB08G25770,
OB0332G10010, OB12G21190, OB05G35200, OB03G45930, OB08G19440, OB03G40430, OB12G19670, OB11G12890, OB05G26820, OB11G15850, OB11G23410, OB11G16300, OB02G25170, OB05G26090, OB07G10030, OB07G25270, OB01G42930, OB01G29210, OB02G10330, OB10G24070, OB09G20370, OB06G15360, OB04G14360, OB02G33360, OB07G29900,
OB10G17360, OB01G48460, OB06G15260, OB03G14170, OB01G24150, OB07G30070, OB04G31150, OB04G11410, OB05G27230, OB01G26980, OB03G16190, OB05G16800, OB02G29200, OB01G27370, OB03G24650, OB02G21250, OB07G14660, OB11G27090, OB10G14740, OB10G16010, OB02G15020, OB04G13720, OB10G10640, OB09G19130, OB02G14950,
OB03G13070, OB01G21640, OB03G17480, OB08G22050, OB05G15060, OB10G22080, OB01G33800, OB02G31000, OB12G16080, OB01G26230, OB02G19910, OB12G22460, OB11G13240, OB07G20800, OB06G30580, OB11G15300, OB12G18750, OB04G23030, OB07G27030, OB03G48000, OB12G21870, OB03G21730, OB02G45110, OB0043G10080, OB02G34930,
OB04G37810, OB06G34960, OB08G17010, OB08G29530, OB01G47790, OB06G28590, OB04G22150, OB10G22230, OB01G29990, OB04G25700, OB04G15230, OB02G44180, OB09G20980, OB04G26650, OB07G13080, OB01G17150, OB12G24320, OB04G21440, OB09G26260, OB02G20450, OB02G17010, OB01G51940, OB03G14630, OB08G29720, OB10G20840,
OB10G22570, OB02G18770, OB06G25020, OB11G24420, OB11G25790, OB05G34790, OB07G22120, OB08G23610, OB0096G10030, OB03G13150, OB12G12870, OB07G28880, OB05G15090, OB12G20320, OB01G15240, EPlOBRG00000000127, OB01G47700, OB08G15530, OB04G30420, OB08G21940, OB02G43950, OB06G16540, OB09G16800, OB09G16310, OB02G17370,
OB08G17810, OB09G18620, EPlOBRG00000002069, OB07G12240, OB12G14980, OB03G37600, OB08G21670, OB12G26510, OB12G22050, OB01G23740, OB11G15970, OB03G35930, OB07G28120, OB10G12310, OB0072G10020, OB04G35940, OB05G22010, OB03G11240, OB01G54410, OB02G32730, OB03G17970, OB01G37710, OB08G24480, OB0325G10020, OB04G19860,
OB03G16350, OB02G28560, OB11G12750, OB03G22930, OB05G31090, OB10G22380, OB10G14470, OB07G27180, OB02G11820, OB06G26230, OB07G22390, OB05G32080, OB0088G10030, OB10G23410, OB04G20420, OB05G13830, OB06G24530, OB06G29840, OB04G20490, OB02G37210, OB07G14600, OB05G16450, OB02G21970, OB10G11950, OB0123G10010,
OB06G33360, OB01G23810, OB01G20150, OB05G30880, OB03G12830, OB04G21160, OB10G14560, OB10G25260, OB01G30380, OB05G13810, OB04G14210, OB02G27270, OB07G15150, OB02G23240, OB03G36530, OB07G11450, OB01G26740, OB04G20250, OB03G30230, OB06G31240, OB03G14640, OB05G25010, OB08G10130, OB01G32590, OB01G29620,
OB02G25920, OB10G18390, OB06G13430, OB01G47490, OB04G30210, OB06G24140, OB12G14810, OB02G28710, OB01G25400, OB02G39480, OB02G21560, OB10G12350, OB01G11950, OB02G28220, OB08G29440, OB01G41290, OB04G37260, OB04G16790, OB04G27290, OB12G23610, OB04G18730, OB04G24620, OB03G42610, OB08G22890, OB03G25920,
OB10G20710, OB0349G10010, OB0055G10050, OB03G38000, OB12G25030, OB12G24720, OB11G16840, OB03G18260, OB03G40080, OB08G10700, OB05G19280, OB04G14300, OB02G36780, OB02G15560, OB01G54900, OB04G21570, OB10G19780, OB08G20960, OB03G18680, OB11G25560, OB0085G10010, OB08G24920, EPlOBRG00000001242, OB01G46430, OB11G23590,
OB03G42760, OB01G32310, OB09G21420, OB04G37160, OB11G10050, OB05G27310, OB12G13830, OB02G10060, OB01G11870, OB01G15270, OB07G15870, OB05G11280, OB01G16640, OB02G42100, OB03G32830, OB06G14700, OB04G14630, OB02G44840, OB03G46020, OB10G15150, OB07G27770, OB03G16490, OB01G31130, OB03G18950, OB02G13770,
OB07G19830, EPlOBRG00000000555, OB05G17040, OB12G14260, OB05G18840, OB01G53680, OB07G28920, OB07G14640, OB04G20290, OB10G18850, OB01G33150, OB05G18640, OB11G10930, OB05G20800, OB06G28010, OB03G45820, OB05G21620, OB08G24370, OB06G31360, OB07G25370, OB06G21780, OB03G27680, OB02G25420, OB01G30190, OB04G10210,
OB06G15650, EPlOBRG00000000912, OB01G49230, OB05G33100, OB02G20320, OB08G19500, OB11G13540, OB02G20440, OB08G20060, OB01G17230, OB02G26410, OB03G33210, OB05G20860, OB03G32310, OB10G21010, OB05G18930, OB07G26620, OB06G25750, OB07G22060, OB06G10070, OB03G13480, OB01G29920, OB10G17030, OB02G15040, OB08G17740,
OB02G42240, OB12G24030, OB03G13600, OB07G11900, OB09G21770, OB01G10210, OB12G16730, OB12G17310, OB03G18980, OB08G18500, OB09G12630, OB11G17890, OB07G28860, OB12G23020, OB01G32150, OB02G20840, OB06G12470, OB07G17580, OB01G15290, OB0123G10040, OB03G19770, OB03G23090, OB01G22010, OB04G26970, OB02G33580,
OB09G12140, OB01G47990, OB07G29210, OB06G26160, OB10G26460, EPlOBRG00000001465, OB11G13940, OB03G31400, OB03G19530, OB01G51410, OB12G13570, OB05G21990, EPlOBRG00000000977, OB06G15880, OB01G10800, OB12G16170, OB05G21170, OB09G24090, OB09G16770, OB11G14310, OB03G26470, OB11G14580, OB01G23240, OB08G15330, EPlOBRG00000001668,
OB09G15030, OB01G18810, OB03G18360, OB08G20780, OB03G46410, OB08G30800, OB12G21960, OB08G24280, OB04G23410, OB11G23720, OB02G44730, OB05G17470, OB03G44500, OB06G16080, OB06G24830, OB02G32660, OB01G22000, OB05G35260, OB05G29110, OB10G18900, OB03G34750, OB06G13350, OB06G18910, OB02G15070, OB02G12860,
OB06G25030, OB07G28070, OB11G13990, OB07G11200, OB07G28780, OB08G19430, OB04G20440, OB09G13250, OB08G24040, OB01G29020, OB01G19780, OB12G20130, OB01G44570, OB12G24830, OB01G52170, OB11G17510, OB02G42080, OB09G25500, OB03G14440, OB08G16770, OB11G25840, EPlOBRG00000001209, OB04G37270, OB05G11810, OB02G23710,
OB01G20070, OB05G29670, OB12G12210, OB03G34890, OB06G32690, OB01G25720, OB02G15390, OB08G11640, OB0171G10010, OB0345G10010, OB04G24800, OB01G42340, OB10G19820, OB12G19240, OB03G46390, OB02G42260, OB04G27870, OB06G12860, OB06G22230, OB10G10960, OB03G44120, OB05G30420, OB04G22140, OB01G28870, OB01G19270,
OB03G44360, OB01G30590, OB02G24300, OB07G19210, OB08G19530, OB09G21480, OB02G23490, OB08G11680, OB02G20880, OB12G14870, OB05G11580, OB09G14600, OB11G21370, OB0066G10050, OB07G10260, OB06G24950, OB02G26940, OB03G17490, OB11G26440, OB06G25260, OB05G29340, OB06G32550, OB06G31040, OB02G12660, OB08G27800,
OB07G22480, OB03G25620, OB03G27210, OB01G47450, OB02G19060, OB07G32240, OB07G25140, OB10G23400, OB02G13160, EPlOBRG00000001892, OB11G24710, OB01G15590, OB03G27440, OB05G32250, OB04G14400, OB10G24920, B12, OB03G30570, OB03G48010, OB01G22540, OB06G34640, OB07G28910, OB02G24240, OB07G31600, OB10G17290,
OB02G42480, OB02G40090, OB10G18310, OB12G21110, OB02G34970, OB10G22650, OB11G28090, OB06G23440, OB04G15470, OB01G54690, OB02G41130, OB04G24870, OB03G12130, OB06G28530, OB01G24530, OB01G37040, OB10G21590, OB10G23140, OB01G31660, OB06G32200, OB01G34890, OB07G18320, OB02G14130, OB03G19400, OB01G28520,
OB06G11620, OB01G25100, OB06G28720, OB01G53640, OB10G23030, OB03G47050, OB04G28240, OB11G15010, OB05G16250, OB09G25330, OB01G12570, OB08G17400, OB05G18830, OB06G34950, OB06G24260, OB08G28750, OB05G31880, OB03G39180, OB08G22710, OB08G26320, OB06G17740, OB03G15090, OB05G34190, OB11G11080, OB09G16600,
OB11G19720, OB01G50620, OB08G27000, OB08G12850, OB04G38010, OB02G42760, OB06G10570, OB03G35380, OB03G33590, OB01G23580, OB03G19260, OB12G11940, OB05G10490, OB11G17340, OB09G23390, OB01G39990, OB01G38620, OB02G39560, OB01G23400, OB10G24240, OB03G15870, OB09G21570, OB02G33170, OB06G28930, OB08G29640,
OB05G11740, OB10G10540, OB09G26870, OB09G21170, OB02G16930, OB07G28260, OB01G34760, OB06G21130, OB09G26350, OB02G16420, OB09G19730, OB03G42780, OB03G24470, OB01G12160, OB01G15340, OB11G26890, OB02G13490, OB08G22360, OB12G11220, OB01G17930, OB07G17380, OB03G14200, OB02G34550, OB08G25490, OB10G12320,
OB04G18930, OB06G31150, OB08G23780, OB09G20490, OB06G23300, OB04G37250, OB01G19290, OB09G24950, OB05G12690, OB06G25680, OB12G14830, OB08G23670, OB02G41390, OB08G23250, OB03G42340, OB07G14870, OB03G37750, OB06G14880, OB06G13600, OB02G16840, OB04G10150, OB03G35780, OB08G12340, OB03G43590, OB07G16500,
OB08G10480, OB06G24060, OB10G25090, OB06G11760, OB11G21150, OB02G41800, OB05G25130, OB08G12800, OB12G15800, OB09G11630, OB05G10390, OB01G24580, OB06G18210, OB06G13110, OB04G12960, OB02G32040, OB02G27470, OB01G28070, OB02G27650, OB01G49750, OB01G21290, OB06G14460, OB02G37130, OB04G29870, OB11G26460,
OB12G19130, OB10G17960, OB01G41460, OB08G25290, OB04G13060, OB08G28060, OB02G12580, OB06G24870, OB02G31830, OB02G18610, OB05G27560, OB05G30870, OB07G18210, OB01G18380, OB09G16210, OB0079G10010, OB10G16160, OB01G19340, OB05G35640, OB06G33090, OB04G10010, OB03G39200, OB02G20870, OB05G34100, OB06G29740,
OB01G55160, OB02G30770, OB05G27720, OB01G49120, OB03G23840, OB08G29370, OB08G17170, OB11G24700, OB02G44770, OB05G28170, OB09G11690, OB09G13390, OB05G15270, OB08G14700, OB01G36660, OB03G26940, OB11G24480, OB10G21330, OB10G21540, OB01G48600, OB07G18030, OB10G14830, OB08G18840, OB06G14490, OB09G16580,
OB09G23480, OB06G26070, OB01G45160, OB01G21380, OB05G19700, OB12G10400, OB02G22960, OB07G16400, OB10G21150, OB02G26320, OB03G41020, OB02G31850, OB08G25530, OB01G43710, OB08G11760, OB05G31480, OB01G18010, OB07G21050, OB07G13790, OB03G24060, OB10G12330, OB07G12380, OB03G44680, OB04G37340, OB02G41410,
OB05G35060, OB08G23310, OB02G23580, OB05G12250, OB06G19980, OB05G18420, OB09G18670, OB06G27500, OB05G11460, OB08G27230, OB03G38950, OB04G35130, OB03G25420, OB02G19330, OB07G13230, OB02G41730, OB03G40150, OB02G20430, OB09G14110, OB02G44890, OB01G22380, OB07G30370, OB01G46200, OB12G25650, OB01G25650,
OB01G16440, OB02G15010, OB12G10950, OB09G18070, OB08G21020, OB05G28790, OB06G17170, EPlOBRG00000001249, OB12G24580, OB01G17540, OB11G21120, OB01G51310, OB05G17010, OB10G21070, OB11G15550, OB05G24970, OB04G36990, OB10G23020, OB03G22810, OB01G17910, OB10G16300, OB07G33000, OB07G19290, OB05G26380, OB04G34260,
OB01G52140, OB08G11330, OB10G25770, OB07G11830, OB07G21280, OB12G21620, OB07G16140, OB02G16990, OB06G34980, OB04G15070, OB08G20640, OB03G34350, OB11G23730, OB12G20070, OB01G47890, OB10G10100, OB01G53440, OB01G20280, OB02G32250, OB01G30930, OB01G51340, OB01G28980, OB09G19790, OB12G10130, OB06G13750,
OB01G41160, OB04G35930, OB04G18760, EPlOBRG00000001860, OB01G44280, OB03G44290, OB11G23100, OB06G19500, OB03G39730, OB10G26470, EPlOBRG00000000474, OB03G47430, OB01G34310, OB04G33840, OB06G17070, OB10G11610, OB03G25750, OB08G10470, OB02G20150, OB01G31630, OB11G12010, OB12G22590, OB07G16470, OB06G35630, OB03G41110,
OB01G54650, OB04G16980, OB05G22560, OB01G22070, OB03G30770, OB05G31910, OB03G24120, OB12G16490, OB08G25630, OB07G32340, OB03G46450, OB04G12110, OB07G19540, OB12G21680, OB04G10740, OB08G17970, OB10G22270, OB01G18350, OB04G19300, OB10G20350, OB03G44370, PFK, OB03G28160, OB03G27790, OB03G30630,
OB05G23470, OB03G44060, OB10G11480, OB04G22810, OB12G17260, OB03G18110, OB06G10090, OB06G15060, MED18, OB03G29620, OB07G30150, OB11G11720, OB09G18280, OB01G32780, OB05G14820, OB01G11710, OB06G13960, OB04G30280, OB05G31250, OB12G10770, OB09G10900, OB07G27730, OB08G27930, EPlOBRG00000001194, OB05G35610,
OB01G47840, OB06G20560, OB03G44270, OB10G11680, OB06G22350, OB01G50680, OB04G32130, OB03G26150, OB0302G10010, OB04G36360, OB08G18400, OB11G19470, OB05G26960, OB12G21600, OB03G32380, OB01G17120, OB02G33940, OB09G27030, OB01G50170, OB01G50850, OB02G27160, OB03G47340, OB07G23070, OB10G19730, OB04G31270,
OB05G13130, OB06G34400, OB01G54460, OB01G30650, OB02G24310, OB02G26810, OB12G15070, OB03G30220, OB05G12660, OB12G22530, EPlOBRG00000000367, OB04G10090, OB10G21920, OB04G32170, OB07G26430, OB04G16650, OB11G18940, OB02G44620, OB03G36240, OB08G18740, OB04G17160, OB01G16650, OB0039G10030, OB05G21020, OB08G23880,
OB01G29570, OB08G26540, OB05G33930, OB11G19890, OB01G54310, OB12G22780, OB11G25470, OB03G25480, OB12G22740, OB01G32630, OB08G27480, OB04G16030, OB01G26680, OB12G14430, OB05G26830, OB07G31340, OB12G22420, OB10G20430, OB08G25720, OB02G11100, OB11G26070, OB04G17830, OB01G36120, OB01G28050, OB01G28900,
OB04G34160, OB11G16070, OB08G30770, OB07G28400, OB03G46460, OB07G29670, OB05G33490, OB06G27550, OB01G29310, OB03G44650, OB02G43450, OB03G11080, OB03G27660, OB04G33530, OB10G13100, OB01G39670, OB10G18560, OB01G22300, OB05G16520, OB0082G10110, OB12G26120, OB06G12710, OB01G51380, OB05G14700, OB02G22240,
OB11G21070, OB02G30950, OB08G13070, OB10G15680, OB05G22020, OB12G25660, OB12G19580, OB01G47140, OB0236G10020, OB12G11250, OB03G28870, OB01G14750, OB03G36020, OB11G24770, OB05G27800, OB02G27760, OB08G22700, OB12G14340, OB0129G10010, OB01G46800, OB06G25180, OB03G41900, OB01G12120, OB05G12320, OB04G21120,
OB03G43420, OB09G15200, OB02G22620, OB05G21180, OB01G23000, OB05G23900, OB01G43220, OB06G16800, OB07G20630, OB10G20720, OB04G33340, OB12G24080, OB12G17000, Ob12g0082E03_8, OB03G29130, OB03G24500, OB01G24560, OB01G20360, OB01G23490, OB09G10460, OB08G28940, OB01G36680, OB10G22590, OB06G20490, OB01G31490,
OB12G15860, OB01G18300, OB02G10800, OB12G10090, OB02G37160, OB01G19030, OB07G17980, OB02G19340, OB10G18080, EPlOBRG00000001471, OB10G17280, OB06G28950, OB04G12970, OB03G21800, OB01G53470, OB02G15550, OB04G22720, OB03G34590, OB07G15780, OB01G21130, OB03G27650, OB05G18750, OB11G16540, OB11G11200, OB01G40780,
OB10G24520, OB05G23910, OB08G20150, OB01G16970, OB10G17370, OB03G40750, OB02G27320, OB11G24980, OB05G18430, OB04G17110, OB01G30000, OB01G46860, OB07G11710, OB02G29790, OB02G13730, OB04G31750, OB06G13460, OB03G44890, OB04G34680, OB12G16420, OB10G26070, OB07G19620, OB0076G10060, OB03G29480, OB11G15580,
OB08G16420, OB01G39000, OB11G10180, OB12G11200, OB02G40140, OB10G18520, OB10G17430, OB08G16830, OB11G23690, OB0255G10010, OB06G20060, OB07G31770, OB01G30630, OB10G22330, OB01G31000, OB07G15760, OB07G26160, OB04G31080, OB02G15080, OB06G36010, OB01G25140, OB03G36900, OB05G26250, OB03G42940, OB05G35050,
OB01G19740, OB06G14890, OB03G27720, OB06G23610, OB04G33740, OB06G21160, OB07G22330, OB07G14720, OB02G14000, OB03G27110, OB04G33630, OB01G45750, OB05G10330, OB02G31890, OB01G51560, OB05G15870, OB06G17670, OB09G14080, OB05G28420, OB0068G10020, OB05G19770, OB05G33380, OB02G42440, OB12G22500, OB01G36650,
OB06G31700, OB01G25380, OB12G26160, OB01G15370, EPlOBRG00000001627, OB06G35720, OB0216G10010, OB05G24800, OB02G10790, OB12G17790, OB06G10430, OB06G16400, OB05G33740, OB03G39490, OB09G17800, OB04G14170, OB08G22790, OB07G20280, OB06G22830, OB10G16720, EPlOBRG00000001225, OB11G19160, OB10G25890, OB06G10160, OB04G24990,
OB04G35450, OB10G25210, OB10G18130, OB04G31630, OB05G24940, OB11G16770, OB12G24620, OB04G35970, OB05G11340, OB03G28310, OB03G41070, OB03G12790, OB02G39040, OB05G18360, OB04G30600, OB03G46800, OB01G29980, OB01G12410, OB04G33090, OB04G30780, OB06G20570, OB02G23780, OB02G41740, OB02G40840, OB06G11130,
OB04G12120, OB02G18920, OB07G28110, OB07G10690, OB02G42140, OB01G50920, OB05G23800, OB11G24670, OB01G26990, OB09G26810, OB03G17520, OB08G16410, OB03G34080, OB03G33320, OB10G11590, OB07G13950, OB03G43050, OB09G22190, OB01G50790, OB04G32410, OB03G14680, OB04G32370, OB09G10920, OB05G10950, OB01G11960,
OB05G35760, OB05G13420, OB11G13440, OB09G12810, OB0164G10010, OB06G32400, OB03G12030, OB09G27220, OB07G25090, OB02G24340, OB08G20450, OB02G10130, OB08G21120, OB06G25500, OB01G26640, OB05G19870, OB11G23430, OB09G11080, OB06G31610, OB0037G10250, OB05G10740, OB03G48070, EPlOBRG00000001203, OB07G12950, OB06G32170,
OB05G16490, OB05G14200, OB07G10820, OB11G27880, OB01G20130, OB04G25990, OB11G11340, OB02G16350, OB08G17370, OB07G16170, OB08G28770, OB05G16580, OB0043G10010, OB11G13950, OB12G16440, OB02G42950, OB01G47710, OB02G23040, OB05G25180, OB04G32920, OB09G26490, OB02G31650, OB03G30260, OB12G18760, OB06G19970,
OB01G42260, OB01G33870, OB07G23580, OB01G54300, OB08G11540, OB07G20140, OB09G16220, OB06G35520, OB05G33470, OB12G21820, OB06G28870, OB03G19990, OB03G26900, OB12G10190, OB11G11490, OB01G42500, OB07G22980, OB12G17550, OB02G25570, OB06G29760, OB11G11860, OB12G13460, OB02G22090, OB02G26330, OB06G28140,
OB03G26410, OB09G16040, OB12G10410, OB06G22640, OB07G11790, OB04G29950, OB09G12960, OB11G23710, OB02G18950, OB05G21920, OB09G18520, OB09G10490, OB12G25680, OB01G54760, OB02G28100, OB10G22480, OB12G10380, OB01G12790, OB07G10070, OB12G20860, OB01G50180, OB07G30360, OB07G12880, OB11G26140, OB12G26150,
OB03G14710, OB05G19840, OB03G42620, OB08G29070, OB02G40780, OB08G25680, OB01G12070, OB01G47630, OB01G19260, OB10G11740, EPlOBRG00000001430, OB03G24490, OB03G34650, OB04G32610, OB08G17070, OB02G31150, OB04G20280, OB05G28900, OB02G37810, OB02G42320, OB08G26760, OB12G10220, OB02G44330, OB07G17660, OB11G17950,
OB05G10310, OB12G13470, OB09G19400, OB05G28800, OB08G12820, OB01G19210, OB07G22140, OB01G48540, OB04G15600, OB01G38310, OB02G17140, OB07G19060, OB01G43370, OB09G18320, OB03G35170, OB02G25830, OB04G31780, OB01G26390, OB07G20720, OB05G31980, OB09G11360, OB04G22820, OB07G17020, OB03G34240, OB01G37790,
OB08G11220, OB02G17950, OB08G17770, OB12G18030, OB11G28220, OB07G18660, OB02G42430, OB01G11790, OB03G25790, OB04G10710, OB0037G10260, OB03G45430, OB09G23600, OB03G39430, OB01G19280, OB09G15140, OB02G15130, OB11G20060, OB04G21450, OB06G23590, OB01G34090, OB01G10040, OB03G47670, OB04G11450, OB11G17230,
OB02G37220, OB07G10440, OB12G21930, OB07G19960, OB02G32680, OB01G51920, OB02G33350, OB10G24540, OB03G34480, OB07G16240, EPlOBRG00000000281, OB02G15870, OB07G13850, OB11G16280, OB10G10110, OB10G15490, OB05G11260, OB10G15210, EPlOBRG00000000069, OB06G32760, OB01G53560, OB12G24140, OB07G26400, OB11G12970, OB03G29290,
OB11G11050, OB12G10610, OB10G13750, OB01G34910, OB11G23880, OB03G14020, OB01G24640, OB01G48560, OB01G34170, OB09G22490, OB04G13800, OB06G15740, OB02G16060, OB07G14260, OB09G11670, OB02G27880, OB07G13010, OB10G17720, OB03G21640, OB05G16970, OB02G12220, OB02G35330, OB10G12270, OB12G15100, OB11G22710,
OB01G26520, OB05G12530, OB0219G10020, OB0245G10010, OB07G23730, OB12G21370, OB06G31540, OB05G20900, OB03G14690, OB09G26480, OB02G40960, OB09G13360, OB06G24550, OB01G13480, OB05G33050, OB0045G10040, OB06G21250, OB05G32400, OB10G17490, OB04G32200, OB02G13850, OB05G19200, OB02G17020, OB09G26240, OB10G18630,
OB02G11020, OB05G27430, OB04G10380, OB06G15180, OB05G34930, OB01G14000, OB06G25510, OB03G47720, OB0037G10230, OB08G15680, EPlOBRG00000001069, OB04G16360, OB11G14890, OB01G53180, OB01G10250, OB08G30900, OB09G20500, OB11G11850, OB01G47270, OB12G20890, OB02G13290, OB02G20330, OB11G23570, OB12G22090, OB10G23240,
OB04G20880, OB09G14800, OB03G46690, OB04G27430, OB_Ba0011H08.30, OB03G32780, OB03G37910, OB01G51370, OB09G25790, OB01G21910, OB07G13240, OB06G33880, OB06G14620, OB05G18740, OB11G26420, OB11G12320, OB08G23730, OB12G22470, OB04G16190, OB05G18020, OB12G13100, OB06G35350, OB05G10380, OB07G10140, OB06G25160,
OB06G10400, OB01G20920, OB11G24750, OB01G54770, OB04G34390, OB0044G10130, OB08G10120, OB05G15160, OB02G14640, OB03G32980, OB03G33980, OB06G14120, OB01G32890, OB02G17080, OB04G11380, OB01G30210, OB09G16200, OB0103G10010, OB03G12860, OB09G10960, OB02G12720, OB01G20060, OB12G19470, OB0208G10020, OB02G11870,
OB08G10660, OB03G16400, OB08G22550, OB10G17940, OB08G27870, OB03G14130, OB04G30540, OB12G24630, OB02G23720, EPlOBRG00000000067, OB08G15690, OB06G32530, OB04G18650, OB06G12280, OB05G30250, OB11G20510, OB11G13030, OB06G30780, OB02G22070, OB09G18720, OB04G16560, OB06G26500, OB10G21760, OB02G21160, OB12G25910,
OB03G25550, OB11G19220, OB12G21830, OB03G10110, OB06G25630, OB08G30290, OB03G35950, OB12G22340, OB01G12700, OB09G12340, OB12G21220, OB09G19810, OB05G34240, OB07G12590, OB11G26950, OB09G21190, OB03G48260, OB09G18640, OB12G18440, OB07G22930, OB02G44950, OB08G19520, OB01G27680, OB02G27170, OB03G34670,
OB02G11850, OB01G26790, OB12G26590, OB02G26930, OB02G44370, OB02G14220, OB0131G10030, OB02G21090, OB03G25950, OB07G25570, OB09G18450, OB05G19670, OB08G29040, OB01G14460, OB03G34880, OB02G24360, OB03G19020, OB07G24390, OB08G11970, OB05G18910, OB12G15900, OB05G35550, OB07G19220, OB01G40660, OB04G14450,
OB07G22500, OB06G26090, OB09G10480, OB06G16850, OB05G16380, OB07G17460, OB05G25220, OB03G37950, OB03G18670, OB02G44720, OB09G12240, OB02G35670, OB01G41140, OB12G25720, OB05G12470, OB02G39630, OB11G27490, OB05G24840, OB03G35530, OB02G36700, OB01G31510, OB02G10950, OB06G29050, OB04G34640, OB11G13270,
OB08G12810, OB06G24700, OB07G10060, OB0078G10010, OB03G29860, OB06G12310, OB01G12350, OB05G25270, OB10G22010, OB07G32560, OB06G22950, OB07G17300, OB04G19510, OB05G34180, OB03G31460, OB09G25600, OB08G11800, OB03G34620, OB01G11530, OB05G30900, OB01G11600, OB04G31100, OB11G22090, OB02G37890, OB06G12300,
OB03G38980, OB05G30510, OB05G35250, OB08G11180, OB08G14230, EPlOBRG00000002022, OB03G41170, OB08G23590, OB10G18300, OB05G32190, OB07G17470, OB02G12480, OB07G22740, OB07G13590, OB04G15130, OB06G12120, OB10G16500, OB02G35290, EPlOBRG00000000233, OB10G20950, EPlOBRG00000001237, OB08G27530, OB04G35540, OB02G38820, OB08G15640,
OB03G12060, OB04G36610, OB07G10020, OB02G11580, OB03G37370, OB03G19830, OB08G10610, OB02G39010, OB03G23640, OB06G28280, OB01G12190, OB01G21600, OB05G28440, OB09G15010, OB01G15210, OB01G21630, OB07G16290, OB03G11010, OB05G35540, OB11G17990, OB01G14320, OB02G33060, OB09G21580, OB03G26260, OB05G13480,
OB07G29160, OB05G13020, OB11G22290, OB04G30570, OB01G15620, OB05G24990, OB07G16090, OB05G17330, OB03G26570, OB01G12060, OB11G18630, EPlOBRG00000001024, OB10G14730, OB01G42650, OB11G18200, OB12G17580, OB06G20910, OB09G16050, OB09G21050, OB05G12830, OB03G29710, OB12G11230, OB12G12440, OB01G24490, OB05G27910,
OB04G31710, OB10G12640, OB01G34340, OB03G46940, OB03G22960, OB03G10550, OB01G13750, OB11G26150, OB04G19080, OB02G22150, OB05G16410, OB01G32060, OB08G28970, OB0044G10160, OB01G26620, OB09G10260, OB06G11140, OB06G10140, OB03G36320, OB01G24120, OB05G35430, OB01G53620, OB03G46440, OB02G40380, OB05G28120,
OB01G54050, OB10G24130, OB05G18440, OB08G19830, OB01G12670, EPlOBRG00000001405, OB01G15040, OB07G19480, OB03G35280, OB02G14530, OB05G34310, OB02G12610, OB09G12270, OB04G37570, OB07G17800, OB04G25150, OB01G47810, OB02G45200, OB05G10410, OB05G28510, OB07G12510, OB01G20650, OB01G20350, OB02G21880, OB02G27020,
OB04G16570, OB04G19950, OB06G17030, OB05G11800, OB05G19270, OB07G20550, OB06G10870, OB04G32850, OB01G39700, OB11G17920, OB12G24130, OB03G28000, OB0193G10040, OB02G14710, OB07G16760, OB06G16120, OB02G44490, OB07G17210, OB02G30470, OB12G23780, OB01G13310, OB08G14130, OB03G12610, OB03G33580, OB01G32360,
OB10G24830, OB02G28430, OB10G21280, OB10G21530, OB01G22730, OB06G24050, OB01G11450, OB01G30730, OB06G30450, OB02G16920, OB06G11370, OB11G25520, OB03G17350, OB03G37150, OB11G27940, OB10G11990, OB07G29170, OB01G26530, OB05G14000, OB06G23690, OB09G23740, OB09G26720, OB01G14700, OB09G18570, OB06G16060,
OB01G19110, OB01G20370, OB04G16460, OB07G32860, OB01G15900, OB10G14380, OB02G30540, OB07G25250, OB01G19760, OB09G27090, OB06G18900, OB02G38630, OB07G32010, OB03G24970, OB07G30270, OB12G14080, OB04G20200, OB02G27230, OB07G13460, OB12G14360, OB10G22310, OB05G25690, OB10G19480, OB02G11330, OB02G44010,
OB03G32700, OB01G33440, OB10G21270, OB03G18700, OB03G17590, OB03G37920, OB02G36750, OB09G16530, OB12G11760, OB10G15660, OB05G25150, OB02G45350, OB03G34680, OB01G28290, OB02G10970, OB05G33420, OB02G43130, OB03G48110, OB12G12070, OB09G10730, OB06G31050, OB06G25840, OB07G22790, OB11G15980, OB11G14730,
OB10G15160, OB03G13930, OB10G16220, OB11G23090, OB06G31290, OB10G17120, OB02G43960, OB03G30740, OB08G18420, OB04G29770, OB12G23530, OB05G17220, OB01G37630, OB09G27110, OB01G54970, OB09G23240, OB11G25950, OB08G22250, EPlOBRG00000001399, OB07G18460, OB07G19150, OB02G29420, OB06G19540, OB02G26220, OB11G23650,
OB03G11340, OB06G24730, OB11G13580, OB03G12690, OB02G35210, OB04G35990, OB06G29720
